Organism: Paucilactobacillus suebicus DSM 5007 = KCTC 3549. Proteins placed by automatic annotation (unreviewed entries).

Sub-pathway: L-homoserine from L-aspartate
Step 1 of 3: aspartate kinase (EC 2.7.2.4). Genes: FD16_GL000041 (A0A0R1W7F2)
  L-aspartate + ATP = 4-phospho-L-aspartate + ADP [RHEA:23776]
Step 2 of 3: aspartate-semialdehyde dehydrogenase (EC 1.2.1.11). Genes: asd (FD16_GL001675, A0A0R1W625)
  L-aspartate 4-semialdehyde + phosphate + NADP(+) = 4-phospho-L-aspartate + NADPH + H(+) [RHEA:24284]
Step 3 of 3: homoserine dehydrogenase (EC 1.1.1.3). Genes: FD16_GL001707 (A0A0R1W5X2)
  L-homoserine + NADP(+) = L-aspartate 4-semialdehyde + NADPH + H(+) [RHEA:15761]

Sub-pathway: L-methionine from L-homocysteine (MetE route)
Step 1 of 1: 5-methyltetrahydropteroyltriglutamate--homocysteine S-methyltransferase (EC 2.1.1.14). Genes: metE (FD16_GL001853, A0A0R1VU57)
  5-methyltetrahydropteroyltri-L-glutamate + L-homocysteine = tetrahydropteroyltri-L-glutamate + L-methionine [RHEA:21196]

Sub-pathway: O-acetyl-L-homoserine from L-homoserine
Step 1 of 1: homoserine O-acetyltransferase (EC 2.3.1.31). Genes: metAA (FD16_GL002331, A0A0R1WCJ7)
  L-homoserine + acetyl-CoA = O-acetyl-L-homoserine + CoA [RHEA:13701]

Pathway: L-methionine biosynthesis via de novo pathway (amino-acid biosynthesis) in Paucilactobacillus suebicus DSM 5007 = KCTC 3549.
